L-isoleucine biosynthesis in Aliiroseovarius halocynthiae

Class: Amino-acid biosynthesis. Proteins placed by automatic annotation (unreviewed entries).

Sub-pathway: 2-oxobutanoate from L-threonine
Step 1 of 1: threonine ammonia-lyase (EC 4.3.1.19). Genes: ilvA (FIL88_12680, A0A545SNP2)
  L-threonine = 2-oxobutanoate + NH4(+) [RHEA:22108]

Sub-pathway: 2-oxobutanoate from pyruvate
Step 1 of 3: (R)-citramalate synthase (EC 2.3.3.21). Genes: FIL88_07085 (A0A545SWG5)
  pyruvate + acetyl-CoA + H2O = (3R)-citramalate + CoA + H(+) [RHEA:19045]

Sub-pathway: L-isoleucine from 2-oxobutanoate
Step 1 of 4: acetolactate synthase (EC 2.2.1.6). Genes: ilvN (FIL88_05355, A0A545SVK3), FIL88_05360 (A0A545SVM4)
  2 pyruvate + H(+) = (2S)-2-acetolactate + CO2 [RHEA:25249]
Step 2 of 4: ketol-acid reductoisomerase (NADP(+)) (EC 1.1.1.86); ketol-acid reductoisomerase [NAD(P)(+)] (EC 1.1.1.383). Genes: ilvC (FIL88_09800, A0A545SRC0)
  (2R)-2,3-dihydroxy-3-methylbutanoate + NADP(+) = (2S)-2-acetolactate + NADPH + H(+) [RHEA:22068]
  (2R,3R)-2,3-dihydroxy-3-methylpentanoate + NADP(+) = (S)-2-ethyl-2-hydroxy-3-oxobutanoate + NADPH + H(+) [RHEA:13493]
Step 3 of 4: dihydroxy-acid dehydratase (EC 4.2.1.9). Genes: ilvD (FIL88_10865, A0A545SQ28)
  (2R)-2,3-dihydroxy-3-methylbutanoate = 3-methyl-2-oxobutanoate + H2O [RHEA:24809]
  (2R,3R)-2,3-dihydroxy-3-methylpentanoate = (S)-3-methyl-2-oxopentanoate + H2O [RHEA:27694]
Step 4 of 4: branched-chain-amino-acid transaminase (EC 2.6.1.42). Genes: ilvE (FIL88_10760, A0A545SQ03)
  L-leucine + 2-oxoglutarate = 4-methyl-2-oxopentanoate + L-glutamate [RHEA:18321]
  L-valine + 2-oxoglutarate = 3-methyl-2-oxobutanoate + L-glutamate [RHEA:24813]
  L-isoleucine + 2-oxoglutarate = (S)-3-methyl-2-oxopentanoate + L-glutamate [RHEA:24801]
